O-Antigen nucleotide sugar biosynthesis - Thermospira aquatica
KEGG pathway taqu00541
Organism: Thermospira aquatica (Prokaryotes > Bacteria > Spirochaetota > Thermospira)
Derived from the reference map by orthology, which does not show that the pathway is active here.
Only part of this genome's gene assignments is listed here.
Class: Metabolism > Glycan biosynthesis and metabolism

## dTDP-L-Rha biosynthesis, Glc-1P => dTDP-L-Rha (module M00793, complete in this genome)
1. D-Glucose 1-phosphate => dTDP-glucose. dTTP + D-Glucose 1-phosphate <=> Diphosphate + dTDP-glucose (R02328, EC 2.7.7.24). Catalysed by glucose-1-phosphate thymidylyltransferase: KDW03_03730, rfbA (KDW03_04045).
2. dTDP-glucose => dTDP-4-oxo-6-deoxy-D-glucose. dTDP-glucose <=> dTDP-4-oxo-6-deoxy-D-glucose + H2O (R06513, EC 4.2.1.46). Catalysed by dTDP-glucose 4,6-dehydratase: rfbB (KDW03_04030).
3. dTDP-4-oxo-6-deoxy-D-glucose <=> dTDP-4-dehydro-beta-L-rhamnose (R06514, EC 5.1.3.13). Catalysed by dTDP-4-dehydrorhamnose 3,5-epimerase: rfbC (KDW03_04040).
4. dTDP-4-dehydro-beta-L-rhamnose => dTDP-L-rhamnose. dTDP-L-rhamnose + NADP+ <=> dTDP-4-dehydro-beta-L-rhamnose + NADPH + H+ (R02777, EC 1.1.1.133). Catalysed by dTDP-4-dehydrorhamnose reductase: rfbD (KDW03_04035).

## GDP-L-Fuc biosynthesis, GDP-Man => GDP-L-Fuc (module M01016, complete in this genome)
1. GDP-mannose => GDP-4-dehydro-6-deoxy-D-mannose. GDP-mannose <=> GDP-4-dehydro-6-deoxy-D-mannose + H2O (R00888, EC 4.2.1.47). Catalysed by GDPmannose 4,6-dehydratase: gmd (KDW03_03350).
2. GDP-4-dehydro-6-deoxy-D-mannose => GDP-L-fucose. GDP-L-fucose + NADP+ <=> GDP-4-dehydro-6-deoxy-D-mannose + NADPH + H+ (R05692, EC 1.1.1.271). Catalysed by GDP-L-fucose synthase: KDW03_03355.

## Further reactions
  UDP-glucose => UDP-glucuronate. UDP-glucose + H2O + 2 NAD+ <=> UDP-glucuronate + 2 NADH + 2 H+ (R00286, EC 1.1.1.22). Catalysed by UDPglucose 6-dehydrogenase: KDW03_11885.
  UDP-2-acetamido-2-deoxy-alpha-D-ribo-hex-3-uluronate => UDP-2-acetamido-3-amino-2,3-dideoxy-alpha-D-glucuronate. UDP-2-acetamido-2-deoxy-alpha-D-ribo-hex-3-uluronate + L-Glutamate <=> UDP-2-acetamido-3-amino-2,3-dideoxy-alpha-D-glucuronate + 2-Oxoglutarate (R10141, EC 2.6.1.98). Catalysed by UDP-2-acetamido-2-deoxy-ribo-hexuluronate aminotransferase: KDW03_10220.
  dTDP-4-oxo-6-deoxy-D-glucose => dTDP-4-amino-4,6-dideoxy-D-galactose. dTDP-4-amino-4,6-dideoxy-D-galactose + 2-Oxoglutarate <=> dTDP-4-oxo-6-deoxy-D-glucose + L-Glutamate (R04438, EC 2.6.1.59). Catalysed by dTDP-4-amino-4,6-dideoxygalactose transaminase: rffA (KDW03_03305).
  D-Mannose 1-phosphate <=> GDP-mannose. GTP + D-Mannose 1-phosphate <=> Diphosphate + GDP-mannose (R00885, EC 2.7.7.13). Catalysed by mannose-1-phosphate guanylyltransferase: KDW03_01525.

## Modules complete in this genome
  dTDP-L-Rha biosynthesis, Glc-1P => dTDP-L-Rha (M00793)
  GDP-L-Fuc biosynthesis, GDP-Man => GDP-L-Fuc (M01016)
